Organism: Asparagus officinalis
Source: MapMan bin assignment (PLAZA 5.0)

Biotin subunit (2):
evm.TU.AsparagusV1_08.2512.V1.1, evm.TU.AsparagusV1_06.181.V1.1

Biotin carboxyl carrier subunit (2):
evm.TU.AsparagusV1_07.2918.V1.1, evm.TU.AsparagusV1_08.1654.V1.1

Regulatory subunit (1):
evm.TU.AsparagusV1_Unassigned.1084.V1.1

MapMan bin: Lipid metabolism > fatty acid biosynthesis > acetyl-CoA carboxylation > polymeric acetyl-CoA carboxylase complex > BC-BCCP-BADC subcomplex
Identifier: 5.1.3.2.3
Parent bin: Lipid metabolism > fatty acid biosynthesis > acetyl-CoA carboxylation > polymeric acetyl-CoA carboxylase complex
Child terms with annotated genes: Lipid metabolism > fatty acid biosynthesis > acetyl-CoA carboxylation > polymeric acetyl-CoA carboxylase complex > BC-BCCP-BADC subcomplex > biotin carboxylase subunit (BC) (2); Lipid metabolism > fatty acid biosynthesis > acetyl-CoA carboxylation > polymeric acetyl-CoA carboxylase complex > BC-BCCP-BADC subcomplex > biotin carboxyl carrier subunit (BCCP) (2); Lipid metabolism > fatty acid biosynthesis > acetyl-CoA carboxylation > polymeric acetyl-CoA carboxylase complex > BC-BCCP-BADC subcomplex > regulatory subunit (BADC) (1)
